Glycerol degradation via glycerol kinase pathway in Boseongicola aestuarii

Class: Polyol metabolism. Proteins placed by automatic annotation (unreviewed entries).

Sub-pathway: sn-glycerol 3-phosphate from glycerol
Step 1 of 1: glycerol kinase (EC 2.7.1.30). Genes: glpK (BOA8489_01336, A0A238IZ24)
  glycerol + ATP = sn-glycerol 3-phosphate + ADP + H(+) [RHEA:21644]
